One subsystem of EMBL GEMs Sphingobacterium thalpophilum DSM 11723, a genome-scale metabolic model of Sphingobacterium thalpophilum DSM 11723: 26 reactions and 16 genes.
The model file names no subsystems; reactions are grouped by the subsystem or pathway that their identifiers have in BiGG, VMH, KEGG or MetaCyc, so a group may be only a fragment of its pathway.

- L-alanine-D-glutamate ⇌ L-alanine-L-glutamate in the cytosol. L-alanyl-gamma-glutamate epimerase (EC 5.1.1.20), encoded by FGL37_RS14810.
- L-alanine-L-glutamate + H2O → L-Alanine + L-Glutamate in the cytosol. L-alanyl-gamma-L-glutamate peptidase (EC 3.4.13.18), encoded by FGL37_RS23785.
- H2O + Two disacharide linked murein units, pentapeptide crosslinked tetrapeptide (A2pm->D-ala) (middle of chain) → Two linked disacharide pentapeptide and tetrapeptide murein units (uncrosslinked, middle of chain) in the periplasm. Murein D,D-endopeptidase (murein5px4p) (periplasm), encoded by WP_028071310.1 or dacB.
- H2O + Three disacharide linked murein units (tetrapeptide crosslinked tetrapeptide (A2pm->D-ala) & tetrapeptide corsslinked tetrapeptide (A2pm->D-ala)) (middle of chain) → Three disacharide linked murein units (tetrapeptide crosslinked tetrapeptide (A2pm->D-ala), one uncrosslinked tetrapaptide) (middle of chain) in the periplasm. Murein D,D-endopeptidase (murein4px4px4p) (periplasm), encoded by WP_028071310.1 or dacB.
- Three disacharide linked murein units (tetrapeptide crosslinked tetrapeptide (A2pm->D-ala), one uncrosslinked tetrapaptide) (middle of chain) → N-Acetyl-D-glucosamine(anhydrous)N-Acetylmuramyl-tetrapeptide + Two disacharide linked murein units, tetrapeptide corsslinked tetrapeptide (A2pm->D-ala) (middle of chain) in the periplasm. Murein lytic transglycosylase (murein4px4p4p) (periplasm), encoded by FGL37_RS11570.
- N-Acetyl-D-glucosamine(anhydrous)N-Acetylmuramyl-tetrapeptide [periplasm] + H+ [periplasm] → N-Acetyl-D-glucosamine(anhydrous)N-Acetylmuramyl-tetrapeptide [cytosol] + H+ [cytosol]. GlcNAc-anhMurNAc tetrapeptide transport in via proton symport (periplasm), no gene assigned.
- N-Acetyl-D-glucosamine(anhydrous)N-Acetylmuramyl-tetrapeptide + H2O → L-alanine-D-glutamate-meso-2,6-diaminoheptanedioate-D-alanine + N-Acetyl-D-glucosamine(anhydrous)N-Acetylmuramic acid in the cytosol. N-Acetyl-D-glucosamine(anhydrous)N-Acetylmuramyl-tetrapeptide amidase, encoded by WP_051607357.1 or FGL37_RS12735.
- L-alanine-D-glutamate-meso-2,6-diaminoheptanedioate-D-alanine + H2O → L-alanine-D-glutamate-meso-2,6-diaminoheptanedioate + D-Alanine in the cytosol. Tetrapeptide L,D-carboxypeptidase, encoded by FGL37_RS06920 or FGL37_RS14790.
- L-alanine-D-glutamate-meso-2,6-diaminoheptanedioate + ATP + UDP-N-acetylmuramate → ADP + H+ + Phosphate + UDP-N-acetylmuramoyl-L-alanyl-D-gamma-glutamyl-meso-2,6-diaminopimelate in the cytosol. UDP-N-acetylmuramate:L-alanyl-gamma-D-glutamyl-meso-diaminopimelate ligase, encoded by FGL37_RS02885.
- L-alanine-D-glutamate-meso-2,6-diaminoheptanedioate-D-alanine + ATP + UDP-N-acetylmuramate → ADP + H+ + Phosphate + UDP-N-acetylmuramoyl-L-alanyl-D-gamma-glutamyl-meso-2,6-diaminopimelate-D-alanine in the cytosol. UDP-N-acetylmuramate:L-alanyl-gamma-D-glutamyl-meso-diaminopimelate-D-alanine ligase, encoded by FGL37_RS02885.
- H2O + UDP-N-acetylmuramoyl-L-alanyl-D-gamma-glutamyl-meso-2,6-diaminopimelate-D-alanine → D-Alanine + UDP-N-acetylmuramoyl-L-alanyl-D-gamma-glutamyl-meso-2,6-diaminopimelate in the cytosol. UDP-N-acetylmuramoyl-L-alanyl-D-gamma-glutamyl-meso-2,6-diaminopimelate-D-alanine L,D-carboxypeptidase, encoded by FGL37_RS06920 or FGL37_RS14790.
- N-Acetyl-D-glucosamine(anhydrous)N-Acetylmuramic acid + H2O → N-Acetyl-D-glucosamine + 1,6-anhydrous-N-Acetylmuramate in the cytosol. N-Acetyl-D-glucosamine(anhydrous)N-Acetylmuramyl beta -1,4-N-acetylglucosaminidase, no gene assigned.
- N-Acetyl-D-glucosamine + ATP → N-Acetyl-D-glucosamine 6-phosphate + ADP + H+ in the cytosol. N-acetylglucosamine kinase (EC 2.7.1.59), no gene assigned.
- 1,6-anhydrous-N-Acetylmuramate + ATP + H2O → N-acetylmuramate 6-phosphate + ADP + H+ in the cytosol. 1,6-anhydrous-N-Acetylmuramate kinase, encoded by FGL37_RS07665.
- N-Acetyl-D-glucosamine(anhydrous)N-Acetylmuramyl-tetrapeptide + H2O → D-Alanine + N-Acetyl-D-glucosamine(anhydrous)N-Acetylmuramyl-tripeptide in the cytosol. N-Acetyl-D-glucosamine(anhydrous)N-Acetylmuramyl-tetrapeptide L,D-carboxypeptidase, encoded by FGL37_RS06920 or FGL37_RS14790.
- N-Acetyl-D-glucosamine(anhydrous)N-Acetylmuramyl-tripeptide + H2O → L-alanine-D-glutamate-meso-2,6-diaminoheptanedioate + N-Acetyl-D-glucosamine(anhydrous)N-Acetylmuramic acid in the cytosol. N-Acetyl-D-glucosamine(anhydrous)N-Acetylmuramyl-tripeptide amidase, encoded by WP_051607357.1 or FGL37_RS12735.
- N-Acetyl-D-glucosamine(anhydrous)N-Acetylmuramyl-tetrapeptide + H2O → N-Acetyl-D-glucosamine + 1,6-anhydrous-N-Acetylmuramyl-tetrapeptide in the cytosol. N-Acetyl-D-glucosamine(anhydrous)N-Acetylmuramyl-tetrapeptide beta -1,4-N-acetylglucosaminidase, no gene assigned.
- 1,6-anhydrous-N-Acetylmuramyl-tetrapeptide + H2O → L-alanine-D-glutamate-meso-2,6-diaminoheptanedioate-D-alanine + 1,6-anhydrous-N-Acetylmuramate in the cytosol. Anhydrous-N-Acetylmuramyl-tetrapeptide amidase, encoded by WP_051607357.1 or FGL37_RS12735.
- 1,6-anhydrous-N-Acetylmuramyl-tetrapeptide + H2O → D-Alanine + 1,6-anhydrous-N-Acetylmuramyl-tripeptide in the cytosol. Anhydrous-N-Acetylmuramyl-tetrapeptide L,D-carboxypeptidase, encoded by FGL37_RS06920 or FGL37_RS14790.
- 1,6-anhydrous-N-Acetylmuramyl-tripeptide + H2O → L-alanine-D-glutamate-meso-2,6-diaminoheptanedioate + 1,6-anhydrous-N-Acetylmuramate in the cytosol. Anhydrous-N-Acetylmuramyl-tripeptide amidase, encoded by WP_051607357.1 or FGL37_RS12735.
- H2O + Two disacharide linked murein units, tetrapeptide corsslinked tetrapeptide (A2pm->D-ala) (middle of chain) → Two linked disacharide tetrapeptide murein units (uncrosslinked, middle of chain) in the periplasm. Murein D,D-endopeptidase (murein4px4p) (periplasm), encoded by WP_028071310.1 or dacB.
- Two linked disacharide tetrapeptide murein units (uncrosslinked, middle of chain) → 2 N-Acetyl-D-glucosamine(anhydrous)N-Acetylmuramyl-tetrapeptide in the periplasm. Murein lytic transglycosylase (murein4p4p) (periplasm), encoded by FGL37_RS11570.
- H2O + Two disacharide linked murein units, pentapeptide corsslinked tripeptide (A2pm->A2pm) (middle of chain) → Two linked disacharide pentapeptide and tripeptide murein units (uncrosslinked, middle of chain) in the periplasm. Murein L,D-endopeptidase (murein5px3p) (periplasm), encoded by sppA or FGL37_RS01580 or FGL37_RS09215 or FGL37_RS22035 or WP_081817865.1.
- Two linked disacharide tetrapeptide and tripeptide murein units (uncrosslinked, middle of chain) → N-Acetyl-D-glucosamine(anhydrous)N-Acetylmuramyl-tripeptide + N-Acetyl-D-glucosamine(anhydrous)N-Acetylmuramyl-tetrapeptide in the periplasm. Murein lytic transglycosylase (murein4p3p) (periplasm), encoded by FGL37_RS11570.
- N-Acetyl-D-glucosamine(anhydrous)N-Acetylmuramyl-tripeptide [periplasm] + H+ [periplasm] → N-Acetyl-D-glucosamine(anhydrous)N-Acetylmuramyl-tripeptide [cytosol] + H+ [cytosol]. GlcNAc-anhMurNAc tripeptide transport in via proton symport (periplasm), no gene assigned.
- Two linked disacharide tripeptide murein units (uncrosslinked, middle of chain) → 2 N-Acetyl-D-glucosamine(anhydrous)N-Acetylmuramyl-tripeptide in the periplasm. Murein lytic transglycosylase (murein3p3p) (periplasm), encoded by FGL37_RS11570.

Genes: FGL37_RS06920, FGL37_RS14790, WP_051607357.1, FGL37_RS12735, FGL37_RS14810, FGL37_RS07665, FGL37_RS23785, WP_028071310.1, dacB, sppA, FGL37_RS01580, FGL37_RS09215, FGL37_RS22035, WP_081817865.1, FGL37_RS11570, FGL37_RS02885

Subsystem: Murein Recycling